1D-myo-inositol hexakisphosphate biosynthesis V (from Ins(1,3,4)P3)

Organism: Zea mays HP301
Source: MaizeGDB_E2P2_HP301 E2P2 pathway table (computationally predicted pathway/genome database)

Identifier: PWY-6554
Synonyms: phytate biosynthesis
Pathway class: Phytate Biosynthesis
Linked pathways: phytate -> inositol diphosphates biosynthesis
Evidence in the reference record: computational

Summary (from the reference record of this pathway):
Summary from MetaCyc: General Background 1D-myo-inositol 1,2,3,4,5,6-hexakisphosphate (phytate, phytic acid) is one of the most prevalent forms of phosphorylated inositols in the eukaryotic cell, with a total concentration of 15-100 μM [PMID 3426614, 1684044, 8435066]. It's cellular distribution is not completely known - some of it is soluble, some is "wall-papered" around membranes, while some is bound to proteins [PMID 9838040]. In plant seeds, large amount of phytate are complexed with cations and deposited as globular inclusions in membrane-bound storage bodies [PMID 15700415]. The compound has been proposed to have a number of signaling roles, including regulation of insulin exocytosis [PMID 9114007], regulation of nuclear mRNA export [PMID 10390371, 10683435], binding of the clathrin assembly proteins AP2 and AP3 [PMID 1849645, 1371119], inhibition of clathrin cage assembly [PMID 7814377, 7829485], and inhibition of serine and threonine protein phosphatases that are thought to regulate L-type Ca2+ channels [PMID 9334307]. About This Pathway In plant cells phytate serves as a storage form of myo-inositol, phosphate and mineral nutrients for utilization during seed germination and seedling growth. It is deposited within single-membrane storage organelles referred to as protein bodies and is usually present as mixed complexes with different cations, including K+, Mg2+, Ca2+, Fe2+, and Zn2+, known as phytin [PMID 11590064, 8744268]. Although phytin only makes up about 1% of the seed weight, it may contain up to 80% of the total seed phosphorus [PMID 15700415]. Phytate is also present in other plant tissues and organs such as pollen, roots, tuber and turions in smaller quantities [PMID 14568069]. One phytate biosynthetic pathway found in plants proceeds from D-myo-inositol (1,4,5)-trisphosphate (produced by phospholipase C) as described in 1D-myo-inositol hexakisphosphate biosynthesis I (from Ins(1,4,5)P3) by a series of successive phosphorylations carried out by only two enzymes. A second, indirect pathway, has been suggested to occur via D-myo-inositol (1,3,4)-trisphosphate. The pathway is indirect because D-myo-inositol (1,3,4)-trisphosphate itself is produced from D-myo-inositol (1,4,5)-trisphosphate (see D-myo-inositol (1,3,4)-trisphosphate biosynthesis). However, once formed, D-myo-inositol (1,3,4)-trisphosphate can be phosphorylated by inositol-tetrakisphosphate 1-kinase [multifunctional] (AT5G16760.1), an enzyme that does not recognize D-myo-inositol (1,4,5)-trisphosphate as substrate [PMID 14568069]. The products of AT5G16760.1 are then phosphorylated further by the same enzymes used in 1D-myo-inositol hexakisphosphate biosynthesis I (from Ins(1,4,5)P3).

Reaction steps:
1. D-myo-inositol (1,3,4)-trisphosphate + ATP => H+ + D-myo-inositol (1,3,4,6)-tetrakisphosphate + ADP (EC 2.7.1.159; 2.7.1.133-RXN)
   no enzyme is linked to this step in the database
2. D-myo-inositol (1,3,4,6)-tetrakisphosphate + ATP => H+ + D-myo-inositol 1,3,4,5,6-pentakisphosphate + ADP (EC 2.7.1.140; 2.7.1.140-RXN)
   enzyme: inositol-tetrakisphosphate 5-kinase, encoded by Zm00027ab050000, Zm00027ab247000, Zm00027ab265250
3. D-myo-inositol (1,3,4)-trisphosphate + ATP => H+ + D-myo-inositol (1,3,4,5)-tetrakisphosphate + ADP (EC 2.7.1.159; 2.7.1.139-RXN)
   enzyme: inositol-1,3,4-trisphosphate 5/6-kinase, encoded by Zm00027ab024530, Zm00027ab025390, Zm00027ab056150, Zm00027ab219560, Zm00027ab245590, Zm00027ab323210, Zm00027ab404560
4. D-myo-inositol (1,3,4,5)-tetrakisphosphate + ATP => H+ + D-myo-inositol 1,3,4,5,6-pentakisphosphate + ADP (EC 2.7.1.151; RXN-7184)
   enzyme: inositol-polyphosphate multikinase, encoded by Zm00027ab050000, Zm00027ab247000, Zm00027ab265250
5. ATP + D-myo-inositol 1,3,4,5,6-pentakisphosphate => ADP + phytate + H+ (EC 2.7.1.158; RXN-7163)
   enzyme: inositol-pentakisphosphate 2-kinase, encoded by Zm00027ab067880, Zm00027ab439270
   follows step 2

Genes (12): Zm00027ab050000, Zm00027ab247000, Zm00027ab265250, Zm00027ab024530, Zm00027ab025390, Zm00027ab056150, Zm00027ab219560, Zm00027ab245590, Zm00027ab323210, Zm00027ab404560, Zm00027ab067880, Zm00027ab439270
